Organism: Salinimicrobium catena. Proteins placed by automatic annotation (unreviewed entries).

Sub-pathway: adenosylcobalamin from cob(II)yrinate a,c-diamide
Step 2 of 7: corrinoid adenosyltransferase (EC 2.5.1.17). Genes: SAMN04488034_10454 (A0A1H5NC41)
  2 cob(II)alamin + reduced [electron-transfer flavoprotein] + 2 ATP = 2 adenosylcob(III)alamin + 2 triphosphate + oxidized [electron-transfer flavoprotein] + 3 H(+) [RHEA:28671]
  2 cob(II)yrinate a,c diamide + reduced [electron-transfer flavoprotein] + 2 ATP = 2 adenosylcob(III)yrinate a,c-diamide + 2 triphosphate + oxidized [electron-transfer flavoprotein] + 3 H(+) [RHEA:11528]

Pathway: adenosylcobalamin biosynthesis (cofactor biosynthesis) in Salinimicrobium catena.
